Carnitine biosynthesis in Rostratula benghalensis

Class: Amine and polyamine biosynthesis. Proteins placed by automatic annotation (unreviewed entries).

Member: trimethyllysine dioxygenase (EC 1.14.11.8). Genes: Tmlhe (ROSBEN_R05829, A0A7L0DGD8)
  N(6),N(6),N(6)-trimethyl-L-lysine + 2-oxoglutarate + O2 = (3S)-3-hydroxy-N(6),N(6),N(6)-trimethyl-L-lysine + succinate + CO2 [RHEA:14181]
Member: gamma-butyrobetaine dioxygenase (EC 1.14.11.1). Genes: Bbox1 (ROSBEN_R08567, A0A7L0D6U2)
  4-(trimethylamino)butanoate + 2-oxoglutarate + O2 = carnitine + succinate + CO2 [RHEA:24028]
